Organism: Streptomyces albireticuli. Proteins placed by automatic annotation (unreviewed entries).

Sub-pathway: L-tryptophan from chorismate
Step 1 of 5: anthranilate synthase (EC 4.1.3.27). Genes: trpE (CK936_17915, A0A2A2D4Z1)
  chorismate + L-glutamine = anthranilate + pyruvate + L-glutamate + H(+) [RHEA:21732]
Step 2 of 5: anthranilate phosphoribosyltransferase (EC 2.4.2.18). Genes: trpD (CK936_04065, A0A2A2DFY1)
  N-(5-phospho-beta-D-ribosyl)anthranilate + diphosphate = 5-phospho-alpha-D-ribose 1-diphosphate + anthranilate [RHEA:11768]
Step 3 of 5: phosphoribosylanthranilate isomerase (EC 5.3.1.24); 1-(5-phosphoribosyl)-5-[(5-phosphoribosylamino)methylideneamino]imidazole-4-carboxamide isomerase (EC 5.3.1.16). Genes: priA (CK936_09110, A0A2A2DCY5)
  N-(5-phospho-beta-D-ribosyl)anthranilate = 1-(2-carboxyphenylamino)-1-deoxy-D-ribulose 5-phosphate [RHEA:21540]
  1-(5-phospho-beta-D-ribosyl)-5-[(5-phospho-beta-D-ribosylamino)methylideneamino]imidazole-4-carboxamide = 5-[(5-phospho-1-deoxy-D-ribulos-1-ylimino)methylamino]-1-(5-phospho-beta-D-ribosyl)imidazole-4-carboxamide [RHEA:15469]
Step 4 of 5: indole-3-glycerol-phosphate synthase (EC 4.1.1.48). Genes: trpC (CK936_17940, A0A2A2D7T5)
  1-(2-carboxyphenylamino)-1-deoxy-D-ribulose 5-phosphate + H(+) = (1S,2R)-1-C-(indol-3-yl)glycerol 3-phosphate + CO2 + H2O [RHEA:23476]
Step 5 of 5: tryptophan synthase (EC 4.2.1.20). Genes: CK936_37070 (A0A2A2CXY6), trpB (CK936_17950, A0A2A2D537), trpA (CK936_17955, A0A2A2D7R9)
  (1S,2R)-1-C-(indol-3-yl)glycerol 3-phosphate + L-serine = D-glyceraldehyde 3-phosphate + L-tryptophan + H2O [RHEA:10532]

Pathway: L-tryptophan biosynthesis (amino-acid biosynthesis) in Streptomyces albireticuli.
